MapMan bin: Coenzyme metabolism > S-adenosyl methionine (SAM) cycle > S-adenosyl homocysteine hydrolase
Species: Prasinoderma coloniale
Database: MapMan bin assignment (PLAZA 5.0)
Identifier: 7.3.2
Parent bin: Coenzyme metabolism > S-adenosyl methionine (SAM) cycle

Genes assigned to this bin (1):
- PRCOL_00006293
